EMBL GEMs Streptomyces zinciresistens K42, a genome-scale metabolic model of Streptomyces zinciresistens K42: subsystems with one or two reactions
The model file names no subsystems; reactions are grouped by the subsystem or pathway that their identifiers have in BiGG, VMH, KEGG or MetaCyc, so a group may be only a fragment of its pathway.

- ATP + 2 H+ + 2-Dehydro-D-gluconate → ADP + 6-Phospho-2-dehydro-D-gluconate in the cytosol. Dehydrogluconokinase (EC 2.7.1.13), encoded by WP_007498376.1.
- NADPH + 6-Phospho-2-dehydro-D-gluconate ⇌ 6-Phospho-D-gluconate + 2 H+ + NADP+ in the cytosol. Phosphogluconate 2 dehydrogenase (EC 1.1.1.43), encoded by WP_007499747.1.
Subsystem: Glycolysis

- CoA + 3-Oxoadipyl-CoA → Acetyl-CoA + Succinyl-CoA in the cytosol. 3-oxoadipyl-CoA thiolase (EC 2.3.1.174), encoded by WP_007498639.1 or WP_007500884.1.
Subsystem: Benzoate degradation

- 4-Aminobutanal + H2O + NADP+ → 4-Aminobutanoate + 2 H+ + NADPH in the cytosol. 4-Aminobutyraldehyde:NAD+ oxidoreductase (EC 1.2.1.3), encoded by WP_007493732.1.
Subsystem: Urea cycle and metabolism of amino groups

- N-Acetyl-D-glucosamine 6-phosphate ⇌ N-Acetyl-D-glucosamine 1-phosphate in the cytosol. Phosphoacetylglucosamine mutase (EC 5.4.2.3), encoded by WP_007494738.1.
Subsystem: Aminosugars metabolism

- DAMP + DATP ⇌ 2 DADP in the cytosol. Adenylate kinase (d form), encoded by WP_007494750.1.
- ATP + H+ + Sulfate → Adenosine 5'-phosphosulfate + Diphosphate in the cytosol. Sulfate adenylyltransferase (EC 2.7.7.4), encoded by WP_007501007.1 and WP_007501014.1.
Subsystem: Nucleotides

- Adenosine + GTP → AMP + GDP + H+ in the cytosol. Adenosine kinase, encoded by WP_007493046.1.
- Adenosine + DGTP → AMP + DGDP + H+ in the cytosol. Adenosine kinase, encoded by WP_007493046.1.
Subsystem: Purine synthesis

- Acetamide [extracellular space] ⇌ Acetamide [cytosol]. Acetamide transport, extracellular, no gene assigned.
Subsystem: Transport of unknown mechanism

- 5-amino-1-(5-phospho-D-ribosyl)imidazole + H2O → 4-Amino-5-hydroxymethyl-2-methylpyrimidine + Glycolaldehyde + 0.5 O2 + Phosphate in the cytosol. 4 amino 5 hydroxymethyl 2 methylpyrimidine synthetase, encoded by WP_007492473.1.
- Dethiobiotin + 2 Sulfur → Biotin + H+ + Hydrogen sulfide in the cytosol. Biotin synthase (EC 2.8.1.6), encoded by WP_007505255.1.
Subsystem: Coenzymes and prosthetic groups

- 5-amino-1-(5-phospho-D-ribosyl)imidazole + CO2 ⇌ 5-amino-1-(5-phospho-D-ribosyl)imidazole-4-carboxylate + H+ in the cytosol. Phosphoribosylaminoimidazole carboxylase (EC 4.1.1.21), encoded by (WP_007499591.1 and WP_043733968.1) or (WP_043733968.1 and WP_043733970.1).
Subsystem: IMP Biosynthesis

- L-Alanine + H2O + NAD+ → H+ + NADH + Ammonium + Pyruvate in the cytosol. L-alanine dehydrogenase (EC 1.4.1.1), encoded by WP_007496119.1.
- N2-Acetyl-L-ornithine + L-Glutamate ⇌ N-Acetyl-L-glutamate + Ornithine in the cytosol. Ornithine transacetylase (EC 2.3.1.35), encoded by WP_007496603.1 or WP_007498827.1.
Subsystem: Amino Acid Metabolism

- 2-Demethylmenaquinone 8 + S-Adenosyl-L-methionine + H+ → S-Adenosyl-L-homocysteine + Menaquinol 8 in the cytosol. S-adenosylmethione:2-demthylmenaquinone methyltransferase (menaquinone 8), encoded by WP_007490918.1.
Subsystem: Ubiquinone Biosynthesis

- Beta-Alanine + Pyruvate ⇌ L-Alanine + Malonate semialdehyde in the cytosol. B alanine pyruvate aminotransferase (EC 2.6.1.18), no gene assigned.
Subsystem: beta-Alanine metabolism

- Betaine aldehyde + H2O + NAD+ → Glycine betaine + 2 H+ + NADH in the cytosol. Betaine-aldehyde dehydrogenase (EC 1.2.1.8), encoded by WP_007492911.1 or WP_007497325.1.
- Glycine + H+ + Lipoylprotein → CO2 + S Aminomethyldihydrolipoylprotein in the cytosol. Glycine-cleavage complex (EC 1.4.4.2), encoded by WP_007501474.1.
Subsystem: Glycine, serine and threonine metabolism

- Betaine aldehyde + H2O + NADP+ → Glycine betaine + 2 H+ + NADPH in the cytosol. Betaine-aldehyde dehydrogenase (EC 1.2.1.8), encoded by WP_007497325.1.
Subsystem: Alternate Carbon and Nitrogen source, Amines and Polyamines Metabolism

- 2-Dehydro-3-deoxy-D-gluconate [extracellular space] + H+ [extracellular space] ⇌ 2-Dehydro-3-deoxy-D-gluconate [cytosol] + H+ [cytosol]. 2-dehydro-3-deoxy-D-gluconate transport via proton symport, reversible, no gene assigned.
- H+ [extracellular space] + D-Sorbitol [extracellular space] → H+ [cytosol] + D-Sorbitol [cytosol]. D sorbitol transport in via proton symport, no gene assigned.
Subsystem: Secondary transporters

- Dihydroneopterin → Glycolaldehyde + 2 Amino 4 hydroxy 6 hydroxymethyl 7 8 dihydropteridine in the cytosol. Dihydroneopterin aldolase, no gene assigned.
- Chorismate + Ammonium → 4-amino-4-deoxychorismate + H2O in the cytosol. PABB (EC 2.6.1.85), encoded by WP_007503000.1.
Subsystem: Folate biosynthesis

- (S)-Dihydroorotate + Menaquinone 6 ⇌ Orotate + Menaquinol 6 in the cytosol. DHORD3 (EC 1.3.3.1), encoded by WP_007491455.1.
Subsystem: UTP/CTP de novo Synthesis

- GTP + 3 H2O → Formate + 2 H+ + Diphosphate + 2 5 Diamino 6 hydroxy 4 5 phosphoribosylamino pyrimidine in the cytosol. GTP cyclohydrolase II, encoded by WP_007491394.1 or WP_007493452.1.
- H+ + H2O + 2 5 Diamino 6 hydroxy 4 5 phosphoribosylamino pyrimidine → 5-Amino-6-(5'-phosphoribosylamino)uracil + Ammonium in the cytosol. Diaminohydroxyphosphoribosylaminopyrimidine deaminase, no gene assigned.
Subsystem: Riboflavin metabolism

- Formate + NAD+ → CO2 + NADH in the cytosol. Formate dehydrogenase (EC 1.2.1.2), encoded by WP_007491062.1 or (WP_007494920.1 and WP_007504395.1).
Subsystem: Methane metabolism

- CO2 + H+ + Ferredoxin (reduced form 4:2) → Formate + Ferredoxin (oxidized form 4:2) in the cytosol. Formate Dehydrogenase(Ferredoxin dependent), encoded by WP_007494924.1.
Subsystem: Wood Ljungadhl Pathway

- 2 Flavodoxin semi oxidized + NADPH → 2 Flavodoxin reduced + H+ + NADP+ in the cytosol. Flavodoxin reductase (NADPH), no gene assigned.
Subsystem: Iron uptake and metabolism

- NADP+ + Reduced ferredoxin ⇌ H+ + NADPH + Oxidized ferredoxin in the cytosol. FRDO (EC 1.18.1.2), encoded by WP_007490982.1 and WP_043727492.1.
Subsystem: Respiratory chain

- 5,6,7,8-Tetrahydrofolate + S Aminomethyldihydrolipoylprotein → 5,10-Methylenetetrahydrofolate + Ammonium + Dihydrolipolprotein in the cytosol. Glycine cleavage complex (EC 2.1.2.10), encoded by WP_007495766.1.
Subsystem: One carbon pool by folate

- 3 H2O + Beta-1,3/1,4-glucan (Barley, n=4, Glc beta1->3,4 Glc) → 4 D-Glucose in the cytosol. Glucan hydrolysis by beta-1,4- and beta-1,3 glucosidase, encoded by WP_007494702.1 or WP_007499103.1 or WP_007501949.1.
- 5 H2O + Beta-1,3/1,4-glucan (Barley, n=6, Glc beta1->3,4 Glc) → 6 D-Glucose in the cytosol. Glucan hydrolysis by beta-1,4- and beta-1,3 glucosidase, encoded by WP_007494702.1 or WP_007499103.1 or WP_007501949.1.
Subsystem: Glucan Metabolism

- Glycolate + O2 → Glyoxylate + Hydrogen peroxide in the cytosol. Glycolate oxidase (EC 1.1.3.15), encoded by WP_007494212.1 or WP_043735264.1.
- Glyoxylate + H2O + NAD+ → 2 H+ + NADH + Oxalate in the cytosol. Glyoxylate oxidase, encoded by WP_007493732.1 or WP_007498971.1 or WP_007504016.1.
Subsystem: Glyoxylate and dicarboxylate metabolism

- 2 Reduced glutathione + Hydrogen peroxide → Oxidized glutathione + 2 H2O in the cytosol. Glutathione peridoxase (EC 1.11.1.9), encoded by WP_007492812.1 or WP_007492959.1.
- ATP + 2 H2O + 5-Oxoproline → ADP + L-Glutamate + H+ + Phosphate in the cytosol. 5-Oxoproline amidohydrolase (ATP-hydrolysing) (ir) (EC 3.5.2.9), encoded by WP_007497085.1.
Subsystem: Glutathione metabolism

- Hydroxymethylglutaryl CoA → Acetoacetate + Acetyl-CoA in the cytosol. Hydroxymethylglutaryl-CoA lyase (EC 4.1.3.4), encoded by WP_007498125.1.
Subsystem: Terpenoid backbone biosynthesis

- H2O + Laminaribiose → 2 D-Glucose in the cytosol. Laminaribiase, encoded by WP_007494702.1 or WP_007499103.1.
- 14 H2O + Laminarin (n=30 repeat units, beta -1,3 glc) → 15 Laminaribiose in the extracellular space. Laminarinase (extracellular), encoded by WP_007501949.1.
Subsystem: Laminarine Metabolism

- D-Glucose 6-phosphate → 1D-myo-Inositol 1-phosphate in the cytosol. Myo Inositol 1 phosphate synthase (EC 5.5.1.4), encoded by WP_007492520.1 or WP_007494349.1 or WP_007494952.1.
Subsystem: Inositol phosphate metabolism

- CoA + NAD+ + Propanal ⇌ H+ + NADH + Propanoyl-CoA in the cytosol. Methylmalonate-semialdehyde dehydrogenase (propanol) (EC 1.2.1.87), encoded by WP_007499217.1.
Subsystem: 1 2 Propanediol Catabolism

- CoA + Malonate semialdehyde + NAD+ → Acetyl-CoA + CO2 + NADH in the cytosol. Methylmalonate-semialdehyde dehydrogenase (malonic semialdehyde) (EC 1.2.1.27), encoded by WP_007493898.1 or WP_007499217.1.
Subsystem: Inositol Metabolism

- Maltoheptaose → Maltooligosyltrehalose in the cytosol. MOTS, encoded by WP_043733892.1.
- H2O + Maltooligosyltrehalose → Maltopentaose + Trehalose in the cytosol. MOTH, encoded by WP_007502267.1.
Subsystem: Sugar Metabolism

- 3 H+ [cytosol] + NADH [cytosol] + Ubiquinone [cytosol] → NAD+ [cytosol] + 2 H+ [extracellular space] + Ubiquinol [cytosol]. NADH dehydrogenase, encoded by WP_007494922.1.
Subsystem: Energy Metabolism

- ATP + Deamino-NAD+ + L-Glutamine + H2O → AMP + L-Glutamate + H+ + NAD+ + Diphosphate in the cytosol. Nicotinate-mononucleotide adenylyltransferase (EC 6.3.5.1), encoded by WP_007495795.1.
Subsystem: NAD Metabolism

- H+ + Nicotinate + 5-Phospho-alpha-D-ribose 1-diphosphate → Nicotinate D-ribonucleotide + Diphosphate in the cytosol. NAPRTase (EC 2.4.2.11), encoded by WP_007502719.1.
Subsystem: Nicotinate and nicotinamide metabolism

- Nitrite [cytosol] → Nitrite [extracellular space]. Nitrite transport, extracellular, encoded by WP_007498177.1.
Subsystem: Channel-type facilitator

- ATP + IDP → ADP + ITP in the cytosol. Nucleoside diphosphate kinase  ATPIDP (EC 2.7.4.6), encoded by WP_007495137.1 or WP_007500626.1.
Subsystem: Purine metabolism

- H+ + Ammonia ⇌ Ammonium in the cytosol. Ammomnium proton dissociation, spontaneous (no gene).
Subsystem: Other

- ATP + H2O → ADP + H+ + Phosphate in the cytosol. Nucleoside-triphosphatase (ATP) (EC 3.6.4.9), encoded by WP_007500123.1 or WP_007500955.1 or WP_007504709.1 or WP_007504732.1.
- ATP + H2O → ADP + H+ + Phosphate in the cytosol. ATP maintenance requirement (EC 3.6.1.15, 3.6.1.3, 3.6.1.5), spontaneous (no gene).
Subsystem: Biomass and maintenance functions

- Nitrate + Reduced thioredoxin → H2O + Nitrite + Oxidized thioredoxin in the cytosol. NTRARz, encoded by WP_007500441.1.
Subsystem: Nitrite metabolism

- H+ + Pyruvate + Lipoamide → CO2 + S-Acetyldihydrolipoamide in the cytosol. Pyruvate dehydrogenase (lipoamide) (EC 1.2.4.1), encoded by WP_007496844.1 and WP_007496846.1.
- CoA + S-Acetyldihydrolipoamide ⇌ Acetyl-CoA + Dihydrolipoamide in the cytosol. Pyruvate dehydrogenase (dihydrolipoamide) reversible (EC 2.3.1.12), no gene assigned.
Subsystem: Gluconeogenesis

- ATP + Diphosphate → ADP + Inorganic triphosphate in the cytosol. Polyphosphate kinase, encoded by WP_007494861.1 or WP_007503690.1.
- ATP + Phosphate → ADP + Diphosphate in the cytosol. Polyphosphate kinase, encoded by WP_007503690.1.
Subsystem: Respiration

- D-4'-Phosphopantothenate + ATP + L-Cysteine → N-((R)-4-Phosphopantothenoyl)-L-cysteine + AMP + H+ + Diphosphate in the cytosol. 4'-Phosphopantothenate:L-cysteine ligase (EC 6.3.2.5), encoded by WP_007491444.1.
Subsystem: CoA Biosynthesis

- O2 + Pyridoxine → Hydrogen peroxide + Pyridoxal in the cytosol. Pyridoxine oxidase (EC 1.4.3.5), encoded by WP_086021362.1.
Subsystem: Vitamin B6 metabolism

- 2 Hydrogen peroxide + Pyridoxamine → 2 H2O + Ammonium + 0.5 O2 + Pyridoxal in the cytosol. Pyridoxal oxidase (EC 1.4.3.5), encoded by WP_086021362.1.
Subsystem: Pyridoxine Metabolism

- H2O + Raffinose → D-Fructose + Melibiose in the periplasm. Raffinose hydrolase (EC 3.2.1.26), no gene assigned.
Subsystem: Alternate Carbon source

- Fe2+ + Sirohydrochlorin 2 → 2 H+ + Siroheme in the cytosol. SHCHF2, encoded by WP_007505849.1.
Subsystem: Cofactor Metabolism

- H+ + NADPH + Succinyl-CoA ⇌ CoA + NADP+ + Succinic semialdehyde in the cytosol. Succinyl-coA reductase (NADPH) (EC 1.2.1.76), encoded by WP_007501669.1.
Subsystem: Oxidoreduction of electron transfer metabolites

- DTDP-L-rhamnose + NADP+ ⇌ DTDP-4-dehydro-6-deoxy-L-mannose + H+ + NADPH in the cytosol. DTDP-4-dehydrorhamnose reductase (EC 1.1.1.133), encoded by WP_007490503.1.
Subsystem: Lipopolysaccharide biosynthesis

- Hydrogen peroxide + Reduced thioredoxin → 2 H2O + Oxidized thioredoxin in the cytosol. Hydrogen peroxide reductase (thioredoxin) (EC 1.11.1.16), encoded by WP_007492812.1 or (WP_007492540.1 and WP_007496378.1) or (WP_007496378.1 and WP_007504256.1).
Subsystem: Cofactor and Prosthetic Group Metabolism

- 2-Oxoglutarate + L-Tryptophan ⇌ L-Glutamate + Indolepyruvate in the cytosol. Tryptophan transaminase (EC 2.6.1.27), encoded by WP_007491360.1 or WP_007495755.1.
Subsystem: Tryptophan metabolism

- 2 H2O + O2 + Urate → Allantoin + CO2 + Hydrogen peroxide in the cytosol. Uricase (EC 1.7.3.3), no gene assigned.
Subsystem: Nucleotides and nucleic acids